A KEGG organism pathway
Organism: Desulfovibrio aminophilus (Prokaryotes > Bacteria > Thermodesulfobacteriota > Desulfovibrio)
The steps and any description are KEGG's general ones. This genome's genes are matched to them by orthology.
Only part of this genome's gene assignments is listed here.

Reactions
Deamino-NAD+ => Nicotinate D-ribonucleotide. Deamino-NAD+ + H2O <=> AMP + Nicotinate D-ribonucleotide (R03004, EC 3.6.1.9). Catalysed by nucleoside triphosphate diphosphatase: mazG (ACEB74_00470).
NAD+ => Nicotinamide D-ribonucleotide. NAD+ + H2O <=> AMP + Nicotinamide D-ribonucleotide (R00103, EC 3.6.1.9). Catalysed by nucleoside triphosphate diphosphatase: mazG.

The pathway described above: Nicotinate and nicotinamide metabolism - Desulfovibrio aminophilus
KEGG pathway dami00760
Class: Metabolism > Metabolism of cofactors and vitamins
